EMBL GEMs Mycobacterium malmoense IP1130001: Riboflavin metabolism
Organism: Mycobacterium malmoense IP1130001
3 reactions and 3 genes.
The model file names no subsystems; reactions are grouped by the subsystem or pathway that their identifiers have in BiGG, VMH, KEGG or MetaCyc, so a group may be only a fragment of its pathway.

1. ACP1 FMN (ACP1_FMN), EC 3.1.3.2
   FMN + H2O → Phosphate + Riboflavin  (cytosol)
   Genes: WP_083011509.1

2. GTP cyclohydrolase II (GTPCII)
   GTP + 3 H2O → Formate + 2 H+ + Diphosphate + 2 5 Diamino 6 hydroxy 4 5 phosphoribosylamino pyrimidine  (cytosol)
   Genes: WP_071512886.1

3. Diaminohydroxyphosphoribosylaminopyrimidine deaminase (DHPPDA)
   H+ + H2O + 2 5 Diamino 6 hydroxy 4 5 phosphoribosylamino pyrimidine → 5-Amino-6-(5'-phosphoribosylamino)uracil + Ammonium  (cytosol)
   Genes: WP_071512882.1